Glycine cleavage in Ornithinimicrobium avium AMA3305

Genome GCF_003351765.1 (Actinomycetota); 5 of 5 orthologous groups present.

- GcvP1, Glycine cleavage system protein P (pyridoxal-binding), N-terminal domain (COG0403; EC 1.4.4.2): DV701_RS03095 (WP_114927026.1, 961 aa)
- GcvP2, Glycine cleavage system protein P (pyridoxal-binding), C-terminal domain (COG1003; EC 1.4.4.2): DV701_RS03095 (WP_114927026.1, 961 aa)
- GcvT, Glycine cleavage system protein T (aminomethyltransferase) (COG0404; EC 2.1.2.10): DV701_RS00210 (WP_114930469.1, 438 aa), DV701_RS04045 (WP_114927173.1, 971 aa), DV701_RS04675 (WP_114927281.1, 812 aa), DV701_RS05285 (WP_114927372.1, 368 aa), DV701_RS16245 (WP_114929843.1, 838 aa)
- GcvH, Glycine cleavage system protein H (lipoate-binding) (COG0509): DV701_RS03120 (WP_114927029.1, 129 aa)
- Lpd, Dihydrolipoyl dehydrogenase (COG1249; EC 1.8.1.4): DV701_RS04090 (WP_114927181.1, 477 aa), DV701_RS05300 (WP_114927375.1, 459 aa), DV701_RS06540 (WP_114927596.1, 494 aa), DV701_RS08980 (WP_114928008.1, 467 aa), DV701_RS17890 (WP_114930381.1, 483 aa), DV701_RS18395 (WP_202863620.1, 227 aa), DV701_RS18400 (WP_202863621.1, 119 aa)
